Neurotrophin signaling pathway - Pipistrellus kuhlii (Kuhl's pipistrelle)
KEGG pathway pkl04722
Organism: Pipistrellus kuhlii (Kuhl's pipistrelle) (Eukaryotes > Animals > Mammals > Chiroptera)
Projected from a reference pathway through KEGG orthologs, so not all of it need apply to this organism.
Class: Organismal Systems > Nervous system

Neurotrophins are a family of trophic factors involved in differentiation and survival of neural cells. The neurotrophin family consists of nerve growth factor (NGF), brain derived neurotrophic factor (BDNF), neurotrophin 3 (NT-3), and neurotrophin 4 (NT-4). Neurotrophins exert their functions through engagement of Trk tyrosine kinase receptors or p75 neurotrophin receptor (p75NTR). Neurotrophin/Trk signaling is regulated by connecting a variety of intracellular signaling cascades, which include MAPK pathway, PI-3 kinase pathway, and PLC pathway, transmitting positive signals like enhanced survival and growth. On the other hand, p75NTR transmits both positive and nagative signals. These signals play an important role for neural development and additional higher-order activities such as learning and memory.

## Interactions and regulation (reference wiring, genes placed by orthology)
* Key: -> activation, -| inhibition, => induced expression, =| repressed expression, --- binding, -+- dissociation, ..> indirect effect, -/- lost interaction, ... state change.
* NGF -> NTRK1; NGFR (binding/association)
* NTRK1 -> KIDINS220; SH2B2; SH2B1/SH2B3; SHC1 group (SHC1, SHC2, SHC3, SHC4); IRS1 (phosphorylation)
* NTRK1 -> FRS2; PLCG1/PLCG2
* NTRK1 --- GRB2; ABL1; MATK
* FRS2 --- CRK/CRKL
* CRK/CRKL --- RAPGEF1
* RAPGEF1 -> RAP1A group (RAP1A, RAP1B, 118731567 [RAP1A], 118724188 [RAP1B])
* RAP1A group -> BRAF
* BRAF -> MAP2K1/MAP2K2
* MAP2K1/MAP2K2 -> MAPK3/MAPK1 (phosphorylation)
* MAPK3/MAPK1 -> RPS6KA2 group (RPS6KA2, RPS6KA3, RPS6KA6, RPS6KA1); RPS6KA5 (phosphorylation)
* MAPK3/MAPK1 -| HRAS/KRAS/NRAS (phosphorylation)
* HRAS/KRAS/NRAS -> RAF1/BRAF/118731837 [RAF1]; PIK3R1 group (PIK3R1, PIK3R2, PIK3CB, PIK3CA, PIK3CD, 118722550 [PIK3R1_2_3])
* HRAS/KRAS/NRAS -> MAP3K3 (indirect effect)
* HRAS/KRAS/NRAS -> MAPK13 group (MAPK13, MAPK14, MAPK12, MAPK11) (phosphorylation, indirect effect)
* MAP3K3 -> MAP2K5 (phosphorylation)
* MAP2K5 -> MAPK7 (phosphorylation)
* MAPK7 -> RPS6KA2 group (phosphorylation)
* RPS6KA2 group -> ATF4 (phosphorylation)
* RPS6KA2 group -| HRAS/KRAS/NRAS (phosphorylation)
* ATF4 => BCL2
* RAF1/BRAF/118731837 [RAF1] -> MAP2K1/MAP2K2 (phosphorylation)
* MAPK13 group -> MAPKAPK2 (phosphorylation)
* MAPKAPK2 -> ATF4
* PIK3R1 group -> AKT2/AKT1/AKT3; PDPK1 via Phosphatidylinositol-3,4,5-trisphosphate
* PDPK1 -> AKT2/AKT1/AKT3
* AKT2/AKT1/AKT3 -> NFKBIB/NFKBIA/NFKBIE (phosphorylation, indirect effect)
* AKT2/AKT1/AKT3 -| FOXO3; BAD; GSK3B (phosphorylation)
* FOXO3 => FASLG
* NFKBIB/NFKBIA/NFKBIE -+- NFKB1/RELA
* RPS6KA5 -> ATF4 (phosphorylation)
* KIDINS220 --- CRK/CRKL
* SH2B1/SH2B3 --- GRB2
* GRB2 --- SOS1/SOS2; PTPN11
* PTPN11 --- PIK3R1 group
* SOS1/SOS2 -> HRAS/KRAS/NRAS
* SH2B2 --- GRB2
* IRS1 -> PIK3R1 group
* SHC1 group --- GAB1; GRB2
* GAB1 --- PIK3R1 group
* PLCG1/PLCG2 -> PRKCD via Diacylglycerol
* PLCG1/PLCG2 -> CALM3 group (CALM3, CALM1, CALM2, CALML4, CALML5, 118718374 [CALM], 118731877 [CALM]) via Calcium cation
* CALM3 group -> CAMK2A group (CAMK2A, CAMK2B, CAMK2G, CAMK2D, CAMK4)
* CAMK2A group -> ATF4 (indirect effect)
* PRKCD -> MAP2K1/MAP2K2
* NGFR --- ARHGDIA/ARHGDIB/ARHGDIG; PRDM4; MAGED1; TRAF6; RIPK2; IRAK1 group (IRAK1, IRAK2, IRAK3, IRAK4); SORT1
* NGFR -| RHOA/118703292 [RHOA]/118715172 [RHOA]
* NGFR -> CDC42; RAC1; BEX3
* NGFR -| PIK3R1 group via N-Acylsphingosine
* ARHGDIA/ARHGDIB/ARHGDIG -> RHOA/118703292 [RHOA]/118715172 [RHOA]
* TRAF6 -> MAPK9/MAPK10/MAPK8
* MAPK9/MAPK10/MAPK8 -> JUN; TP53
* TP53 -> BAX
* BEX3 --- YWHAE
* RAC1 -> MAP3K1; MAP3K5
* MAP3K5 -> MAP2K7
* MAP2K7 -> MAPK9/MAPK10/MAPK8
* MAP3K1 -> MAP2K7
* CDC42 -> MAP3K1; MAP3K5
* BDNF -> NTRK2; NGFR (binding/association)
* NTRK2 -> SH2B2; SH2B1/SH2B3; SHC1 group; IRS1 (phosphorylation)
* NTRK2 --- GRB2; ABL1; MATK
* NTRK2 -> PLCG1/PLCG2
* NTF4 -> NTRK2; NGFR (binding/association)
* NTF3 -> NTRK1; NTRK2; NTRK3; NGFR (binding/association)
* NTRK3 -> SH2B2; SH2B1/SH2B3; SHC1 group; IRS1 (phosphorylation)
* NTRK3 --- GRB2; ABL1; MATK
* NTRK3 -> PLCG1/PLCG2
* TP73 -| TP53
* the complex of IRAK1 group + TRAF6 -> IKBKB (indirect effect)
* IKBKB phosphorylates NFKBIB/NFKBIA/NFKBIE

## Genes
* PIK3CB (118715291): phosphatidylinositol 4,5-bisphosphate 3-kinase catalytic subunit beta isoform isoform X1 [K00922; EC 2.7.1.153]
* PIK3CA (118722506): phosphatidylinositol 4,5-bisphosphate 3-kinase catalytic subunit alpha isoform isoform X1 [K00922; EC 2.7.1.153]
* PIK3CD (118731984): phosphatidylinositol 4,5-bisphosphate 3-kinase catalytic subunit delta isoform isoform X1 [K00922; EC 2.7.1.153]
* PLCG1 (118708113): 1-phosphatidylinositol 4,5-bisphosphate phosphodiesterase gamma-1 isoform X1 [K01116; EC 3.1.4.11]
* BAD (118707283): bcl2-associated agonist of cell death [K02158]
* BAX (118712174): apoptosis regulator BAX isoform X1 [K02159]
* BCL2 (118707440): apoptosis regulator Bcl-2 isoform X1 [K02161]
* CALM3 (118706794): calmodulin-3 [K02183]
* CALM1 (118713873): calmodulin-1 isoform X1 [K02183]
* CALM2 (118717332): calmodulin-2 [K02183]
* 118718374: calmodulin-1-like [K02183]
* CALML4 (118719006): calmodulin-like protein 4 isoform X1 [K02183]
* 118731877: calmodulin-like protein 3 [K02183]
* CALML5 (118731882): calmodulin-like protein 5 [K02183]
* NFKB1 (118703354): nuclear factor NF-kappa-B p105 subunit isoform X1 [K02580]
* NFKBIB (118702448): NF-kappa-B inhibitor beta [K02581]
* NGF (118727260): nerve growth factor, beta [K02582]
* NGFR (118726508): tumor necrosis factor receptor superfamily member 16 [K02583]
* PIK3R1 (118703803): phosphatidylinositol 3-kinase regulatory subunit alpha isoform X1 [K02649]
* 118722550: phosphatidylinositol 3-kinase regulatory subunit gamma [K02649]
* PIK3R2 (118725879): phosphatidylinositol 3-kinase regulatory subunit beta isoform X1 [K02649]
* HRAS (118717957): GTPase HRas [K02833]
* GSK3B (118724168): glycogen synthase kinase-3 beta isoform X1 [K03083; EC 2.7.11.26]
* SOS1 (118717255): son of sevenless homolog 1 isoform X1 [K03099]
* SOS2 (118718513): son of sevenless homolog 2 isoform X1 [K03099]
* TRAF6 (118712509): TNF receptor-associated factor 6 [K03175; EC 2.3.2.27]
* NTRK1 (118721515): high affinity nerve growth factor receptor isoform X1 [K03176; EC 2.7.10.1]
* RAP1A (118727506): ras-related protein Rap-1A isoform X1 [K04353]
* 118731567: ras-related protein Rap-1A-like [K04353]
* BDNF (118713266): brain-derived neurotrophic factor [K04355]
* NTF3 (118730194): neurotrophin 3 [K04356]
* NTRK2 (118716438): BDNF\/NT-3 growth factors receptor isoform X1 [K04360; EC 2.7.10.1]
* GRB2 (118704441): growth factor receptor-bound protein 2 isoform X1 [K04364]
* BRAF (118713842): serine/threonine-protein kinase B-raf isoform X1 [K04365; EC 2.7.11.1]
* RAF1 (118715231): RAF proto-oncogene serine/threonine-protein kinase isoform X1 [K04366; EC 2.7.11.1]
* 118731837: LOW QUALITY PROTEIN: RAF proto-oncogene serine/threonine-protein kinase-like [K04366; EC 2.7.11.1]
* MAP2K1 (118719104): dual specificity mitogen-activated protein kinase kinase 1 isoform X1 [K04368; EC 2.7.12.2]
* MAP2K2 (118731359): dual specificity mitogen-activated protein kinase kinase 2 isoform X1 [K04369; EC 2.7.12.2]
* MAPK3 (118704886): mitogen-activated protein kinase 3 [K04371; EC 2.7.11.24]
* MAPK1 (118725266): mitogen-activated protein kinase 1 isoform X1 [K04371; EC 2.7.11.24]
* RPS6KA2 (118712106): ribosomal protein S6 kinase alpha-2 [K04373; EC 2.7.11.1]
* RPS6KA3 (118719807): ribosomal protein S6 kinase alpha-3 isoform X1 [K04373; EC 2.7.11.1]
* RPS6KA6 (118719940): ribosomal protein S6 kinase alpha-6 isoform X1 [K04373; EC 2.7.11.1]
* RPS6KA1 (118722591): ribosomal protein S6 kinase alpha-1 isoform X1 [K04373; EC 2.7.11.1]
* ATF4 (118728295): cyclic AMP-dependent transcription factor ATF-4 [K04374]
* FASLG (118721567): tumor necrosis factor ligand superfamily member 6 [K04389]
* RAC1 (118710908): ras-related C3 botulinum toxin substrate 1 isoform X1 [K04392]
* CDC42 (118722445): cell division control protein 42 homolog isoform X1 [K04393]
* MAP3K1 (118702681): mitogen-activated protein kinase kinase kinase 1 isoform X1 [K04416; EC 2.7.11.25]
* MAP3K3 (118726628): mitogen-activated protein kinase kinase kinase 3 isoform X1 [K04421; EC 2.7.11.25]
* MAP3K5 (118705482): mitogen-activated protein kinase kinase kinase 5 isoform X1 [K04426; EC 2.7.11.25]
* MAP2K7 (118725973): dual specificity mitogen-activated protein kinase kinase 7 isoform X1 [K04431; EC 2.7.12.2]
* CRK (118702581): adapter molecule crk isoform X1 [K04438]
* CRKL (118725386): crk-like protein isoform X1 [K04438]
* MAPK9 (118725940): mitogen-activated protein kinase 9 isoform X1 [K04440; EC 2.7.11.24]
* MAPK10 (118728660): mitogen-activated protein kinase 10 isoform X1 [K04440; EC 2.7.11.24]
* MAPK8 (118732117): mitogen-activated protein kinase 8 isoform X1 [K04440; EC 2.7.11.24]
* MAPK13 (118705126): mitogen-activated protein kinase 13 [K04441; EC 2.7.11.24]
* MAPK14 (118705127): mitogen-activated protein kinase 14 isoform X1 [K04441; EC 2.7.11.24]
* MAPK12 (118714740): mitogen-activated protein kinase 12 [K04441; EC 2.7.11.24]
* MAPK11 (118714741): mitogen-activated protein kinase 11 isoform X1 [K04441; EC 2.7.11.24]
* MAPKAPK2 (118721314): MAP kinase-activated protein kinase 2 [K04443; EC 2.7.11.1]
* RPS6KA5 (118713345): ribosomal protein S6 kinase alpha-5 isoform X1 [K04445; EC 2.7.11.1]
* JUN (118722794): transcription factor AP-1 [K04448]
* TP53 (118726809): cellular tumor antigen p53 [K04451]
* AKT2 (118702383): RAC-beta serine/threonine-protein kinase [K04456; EC 2.7.11.1]
* AKT1 (118714856): RAC-alpha serine/threonine-protein kinase isoform X1 [K04456; EC 2.7.11.1]
* AKT3 (118727672): RAC-gamma serine/threonine-protein kinase isoform X1 [K04456; EC 2.7.11.1]
* MAP2K5 (118718897): dual specificity mitogen-activated protein kinase kinase 5 isoform X1 [K04463; EC 2.7.12.2]
* MAPK7 (118726794): mitogen-activated protein kinase 7 isoform X1 [K04464; EC 2.7.11.24]
* PSEN1 (118715602): presenilin-1 isoform X1 [K04505; EC 3.4.23.-]
* 118703292: transforming protein RhoA-like [K04513]
* 118715172: transforming protein RhoA-like isoform X1 [K04513]
* RHOA (118715673): transforming protein RhoA [K04513]
* CAMK2A (118711092): calcium\/calmodulin-dependent protein kinase type II subunit alpha isoform X1 [K04515; EC 2.7.11.17]
* CAMK2B (118717988): calcium\/calmodulin-dependent protein kinase type II subunit beta isoform X1 [K04515; EC 2.7.11.17]
* CAMK2G (118718859): calcium\/calmodulin-dependent protein kinase type II subunit gamma isoform X1 [K04515; EC 2.7.11.17]
* CAMK2D (118725898): calcium\/calmodulin-dependent protein kinase type II subunit delta isoform X1 [K04515; EC 2.7.11.17]
* PSEN2 (118727734): presenilin-2 isoform X1 [K04522; EC 3.4.23.-]
* IRAK1 (118706455): interleukin-1 receptor-associated kinase 1 isoform X1 [K04730; EC 2.7.11.1]
* IRAK2 (118715199): interleukin-1 receptor-associated kinase-like 2 isoform X1 [K04731; EC 2.7.11.1]
* IRAK3 (118729174): interleukin-1 receptor-associated kinase 3 isoform X1 [K04732; EC 2.7.11.1]
* IRAK4 (118728234): interleukin-1 receptor-associated kinase 4 isoform X1 [K04733; EC 2.7.11.1]
* NFKBIA (118726764): NF-kappa-B inhibitor alpha [K04734]
* RELA (118706879): transcription factor p65 isoform X1 [K04735]
* NTRK3 (118704336): NT-3 growth factor receptor isoform X1 [K05101; EC 2.7.10.1]
* PLCG2 (118720533): 1-phosphatidylinositol 4,5-bisphosphate phosphodiesterase gamma-2 isoform X1 [K05859; EC 3.1.4.11]
* CAMK4 (118702878): calcium\/calmodulin-dependent protein kinase type IV [K05869; EC 2.7.11.17]
* NFKBIE (118706189): NF-kappa-B inhibitor epsilon [K05872]
* PRKCD (118715126): protein kinase C delta type isoform X1 [K06068; EC 2.7.11.13]
* PDPK1 (118702963): LOW QUALITY PROTEIN: 3-phosphoinositide-dependent protein kinase 1 [K06276; EC 2.7.11.1]
* RAPGEF1 (118708912): rap guanine nucleotide exchange factor 1 isoform X1 [K06277]
* SHC1 (118721351): SHC-transforming protein 1 isoform X1 [K06279]
* ABL1 (118706629): tyrosine-protein kinase ABL1 isoform X1 [K06619; EC 2.7.10.2]
* YWHAE (118702584): 14-3-3 protein epsilon [K06630]
* SH2B2 (118702713): SH2B adapter protein 2 [K07193]
* IKBKB (118728482): inhibitor of nuclear factor kappa-B kinase subunit beta isoform X1 [K07209; EC 2.7.11.10]
* PTPN11 (118725234): tyrosine-protein phosphatase non-receptor type 11 isoform X1 [K07293; EC 3.1.3.48]
* KRAS (118730853): GTPase KRas isoform X1 [K07827]
* NRAS (118727253): GTPase NRas [K07828]
* 118724188: ras-related protein Rap-1b-like [K07836]
* RAP1B (118729245): ras-related protein Rap-1b isoform X1 [K07836]
* RIPK2 (118718487): receptor-interacting serine\/threonine-protein kinase 2 [K08846; EC 2.7.11.1]
* MATK (118731348): megakaryocyte-associated tyrosine-protein kinase isoform X1 [K08888; EC 2.7.10.2]
* FOXO3 (118705865): forkhead box protein O3 [K09408]
* GAB1 (118710767): GRB2-associated-binding protein 1 isoform X1 [K09593]
* TP73 (118722267): tumor protein p73 [K10148]
* SORT1 (118727425): sortilin [K12388]
* NTF4 (118712159): neurotrophin 4 [K12457]
* SH2B1 (118704866): SH2B adaptor protein 1/3 [K12459]
* SH2B3 (118725461): SH2B adaptor protein 1/3 [K12459]
* KIDINS220 (118718090): ankyrin repeat-rich membrane spanning protein [K12460]
* FRS2 (118730763): fibroblast growth factor receptor substrate 2 [K12461]
* ARHGDIA (118704559): Rho GDP-dissociation inhibitor [K12462]
* ARHGDIB (118729230): Rho GDP-dissociation inhibitor [K12462]
* ARHGDIG (118731625): Rho GDP-dissociation inhibitor [K12462]
* PRDM4 (118729890): PR domain zinc finger protein 4 isoform X1 [K12463; EC 2.1.1.-]
* MAGED1 (118717932): melanoma-associated antigen D1 [K12464]
* BEX3 (118720018): protein BEX3 [K12465]
* IRS1 (118709201): insulin receptor substrate 1 [K16172]
* SHC2 (118711420): SHC-transforming protein 2 isoform X1 [K17447]
* SHC3 (118708684): SHC-transforming protein 3 [K17448]
* SHC4 (118721624): SHC-transforming protein 4 [K17449]
